L-lysine degradation via saccharopine pathway in Flavobacterium alvei

Class: Amino-acid degradation. Proteins placed by automatic annotation (unreviewed entries).

Sub-pathway: glutaryl-CoA from L-lysine
Step 6 of 6: dihydrolipoyllysine-residue succinyltransferase (EC 2.3.1.61). Genes: C3L50_05730 (A0A2S5ACB1)
  N(6)-[(R)-dihydrolipoyl]-L-lysyl-[protein] + succinyl-CoA = N(6)-[(R)-S(8)-succinyldihydrolipoyl]-L-lysyl-[protein] + CoA [RHEA:15213]
